Organism: Nostoc commune NIES-4072. Proteins placed by automatic annotation (unreviewed entries).

Sub-pathway: thiamine phosphate from 4-amino-2-methyl-5-diphosphomethylpyrimidine and 4-methyl-5-(2-phosphoethyl)-thiazole
Step 1 of 1: thiamine phosphate synthase (EC 2.5.1.3). Genes: thiE (NIES4072_49860, A0A2R5FRB6)
  2-[(2R,5Z)-2-carboxy-4-methylthiazol-5(2H)-ylidene]ethyl phosphate + 4-amino-2-methyl-5-(diphosphooxymethyl)pyrimidine + 2 H(+) = thiamine phosphate + CO2 + diphosphate [RHEA:47844]
  4-methyl-5-(2-phosphooxyethyl)-thiazole + 4-amino-2-methyl-5-(diphosphooxymethyl)pyrimidine + H(+) = thiamine phosphate + diphosphate [RHEA:22328]
  2-(2-carboxy-4-methylthiazol-5-yl)ethyl phosphate + 4-amino-2-methyl-5-(diphosphooxymethyl)pyrimidine + 2 H(+) = thiamine phosphate + CO2 + diphosphate [RHEA:47848]

Sub-pathway: thiamine diphosphate from thiamine phosphate
Step 1 of 1: thiamine-phosphate kinase (EC 2.7.4.16). Genes: thiL (NIES4072_61740, A0A2R5G1W4)
  thiamine phosphate + ATP = thiamine diphosphate + ADP [RHEA:15913]

Not placed at a step:
Member: phosphomethylpyrimidine synthase (EC 4.1.99.17). Genes: thiC (NIES4072_36270, A0A2R5FR35)
  5-amino-1-(5-phospho-beta-D-ribosyl)imidazole + S-adenosyl-L-methionine = 4-amino-2-methyl-5-(phosphooxymethyl)pyrimidine + CO + 5'-deoxyadenosine + formate + L-methionine + 3 H(+) [RHEA:24840]
Member: thiazole synthase (EC 2.8.1.10); glycine oxidase (EC 1.4.3.19). Genes: thiG (NIES4072_48790, A0A2R5FR05)
  [ThiS sulfur-carrier protein]-C-terminal-Gly-aminoethanethioate + 2-iminoacetate + 1-deoxy-D-xylulose 5-phosphate = [ThiS sulfur-carrier protein]-C-terminal Gly-Gly + 2-[(2R,5Z)-2-carboxy-4-methylthiazol-5(2H)-ylidene]ethyl phosphate + 2 H2O + H(+) [RHEA:26297]
  glycine + O2 + H2O = glyoxylate + H2O2 + NH4(+) [RHEA:11532]

Pathway: thiamine diphosphate biosynthesis (cofactor biosynthesis) in Nostoc commune NIES-4072.
